A KEGG organism pathway
Organism: Methylotenera versatilis (Prokaryotes > Bacteria > Betaproteobacteria > Methylotenera)
Projected from a reference pathway through KEGG orthologs, so not all of it need apply to this organism.

[Reaction sequence 1]
Step 1: Sedoheptulose 7-phosphate <=> D-glycero-beta-D-manno-Heptose 7-phosphate (R05645, EC 5.3.1.28). Catalysed by D-sedoheptulose 7-phosphate isomerase: M301_2249.
Step 2: D-glycero-beta-D-manno-Heptose 7-phosphate => D-glycero-beta-D-manno-Heptose 1,7-bisphosphate. ATP + D-glycero-beta-D-manno-Heptose 7-phosphate <=> ADP + D-glycero-beta-D-manno-Heptose 1,7-bisphosphate (R05646, EC 2.7.1.167). Catalysed by D-beta-D-heptose 7-phosphate kinase / D-beta-D-heptose 1-phosphate adenosyltransferase: M301_2011.
Step 3: D-glycero-beta-D-manno-Heptose 1,7-bisphosphate => D-glycero-beta-D-manno-Heptose 1-phosphate. D-glycero-beta-D-manno-Heptose 1,7-bisphosphate + H2O <=> D-glycero-beta-D-manno-Heptose 1-phosphate + Orthophosphate (R05647, EC 3.1.3.82). Catalysed by D-glycero-D-manno-heptose 1,7-bisphosphate phosphatase: M301_2146, M301_2251.
Step 4: D-glycero-beta-D-manno-Heptose 1-phosphate => ADP-D-glycero-beta-D-manno-heptose. ATP + D-glycero-beta-D-manno-Heptose 1-phosphate <=> Diphosphate + ADP-D-glycero-beta-D-manno-heptose (R05644, EC 2.7.7.70). Catalysed by D-beta-D-heptose 7-phosphate kinase / D-beta-D-heptose 1-phosphate adenosyltransferase: M301_2011.
Step 5: ADP-D-glycero-beta-D-manno-heptose <=> ADP-L-glycero-beta-D-manno-heptose (R05176, EC 5.1.3.20). Catalysed by ADP-L-glycero-D-manno-heptose 6-epimerase: M301_2010.

[Reaction sequence 2]
Step 1: D-Ribulose 5-phosphate <=> D-Arabinose 5-phosphate. D-Arabinose 5-phosphate <=> D-Ribulose 5-phosphate (R01530, EC 5.3.1.13). Catalysed by arabinose-5-phosphate isomerase: M301_0235.
Step 2: D-Arabinose 5-phosphate => 3-Deoxy-D-manno-octulosonate 8-phosphate. 3-Deoxy-D-manno-octulosonate 8-phosphate + Orthophosphate <=> Phosphoenolpyruvate + D-Arabinose 5-phosphate + H2O (R03254, EC 2.5.1.55). Catalysed by 2-dehydro-3-deoxyphosphooctonate aldolase (KDO 8-P synthase): M301_2263.
Step 3: 3-Deoxy-D-manno-octulosonate 8-phosphate => 3-Deoxy-D-manno-octulosonate. 3-Deoxy-D-manno-octulosonate 8-phosphate + H2O <=> 3-Deoxy-D-manno-octulosonate + Orthophosphate (R03350, EC 3.1.3.45). Catalysed by 3-deoxy-D-manno-octulosonate 8-phosphate phosphatase (KDO 8-P phosphatase): M301_0234.
Step 4: 3-Deoxy-D-manno-octulosonate => CMP-3-deoxy-D-manno-octulosonate. CTP + 3-Deoxy-D-manno-octulosonate <=> Diphosphate + CMP-3-deoxy-D-manno-octulosonate (R03351, EC 2.7.7.38). Catalysed by 3-deoxy-manno-octulosonate cytidylyltransferase (CMP-KDO synthetase): M301_0666.

[Reaction sequence 3]
Step 1: D-Glucose 1-phosphate => dTDP-glucose. dTTP + D-Glucose 1-phosphate <=> Diphosphate + dTDP-glucose (R02328, EC 2.7.7.24). Catalysed by glucose-1-phosphate thymidylyltransferase: M301_1165.
Step 2: dTDP-glucose => dTDP-4-oxo-6-deoxy-D-glucose. dTDP-glucose <=> dTDP-4-oxo-6-deoxy-D-glucose + H2O (R06513, EC 4.2.1.46). Catalysed by dTDP-glucose 4,6-dehydratase: M301_1519.
Step 3: dTDP-4-oxo-6-deoxy-D-glucose <=> dTDP-4-dehydro-beta-L-rhamnose (R06514, EC 5.1.3.13). Catalysed by dTDP-4-dehydrorhamnose 3,5-epimerase: M301_1166.
Step 4: dTDP-4-dehydro-beta-L-rhamnose => dTDP-L-rhamnose. dTDP-L-rhamnose + NADP+ <=> dTDP-4-dehydro-beta-L-rhamnose + NADPH + H+ (R02777, EC 1.1.1.133). Catalysed by dTDP-4-dehydrorhamnose reductase: M301_1164.

[Reaction sequence 4]
Step 1: Sedoheptulose 7-phosphate <=> D-glycero-alpha-D-manno-Heptose 7-phosphate (R09769, EC 5.3.1.28). Catalysed by D-sedoheptulose 7-phosphate isomerase: M301_2249.
Step 2: D-glycero-alpha-D-manno-Heptose 7-phosphate => D-glycero-alpha-D-manno-Heptose 1,7-bisphosphate. D-glycero-alpha-D-manno-Heptose 7-phosphate + ATP <=> D-glycero-alpha-D-manno-Heptose 1,7-bisphosphate + ADP (R09770, EC 2.7.1.168). Catalysed by D-glycero-alpha-D-manno-heptose-7-phosphate kinase: M301_2248.
Step 3: D-glycero-alpha-D-manno-Heptose 1,7-bisphosphate => D-glycero-alpha-D-manno-Heptose 1-phosphate. D-glycero-alpha-D-manno-Heptose 1,7-bisphosphate + H2O <=> D-glycero-alpha-D-manno-Heptose 1-phosphate + Orthophosphate (R09771, EC 3.1.3.83). Catalysed by D-glycero-D-manno-heptose 1,7-bisphosphate phosphatase: M301_2146, M301_2251.
Step 4: D-glycero-alpha-D-manno-Heptose 1-phosphate => GDP-D-glycero-alpha-D-manno-heptose. D-glycero-alpha-D-manno-Heptose 1-phosphate + GTP <=> GDP-D-glycero-alpha-D-manno-heptose + Diphosphate (R09772, EC 2.7.7.71). Catalysed by D-glycero-alpha-D-manno-heptose 1-phosphate guanylyltransferase: M301_2250.

[Reaction sequence 5 (genes listed for only part of it)]
Step 1: UDP-N-acetyl-alpha-D-glucosamine => UDP-2-acetamido-4-dehydro-2,6-dideoxyglucose. Reaction R10266. No gene is listed for this step.
Step 2: UDP-2-acetamido-4-dehydro-2,6-dideoxyglucose => UDP-2-acetamido-2,6-dideoxy-alpha-D-glucose. UDP-2-acetamido-4-dehydro-2,6-dideoxyglucose + NADPH + H+ <=> UDP-2-acetamido-2,6-dideoxy-alpha-D-glucose + NADP+ (R12556, EC 1.1.1.426). Catalysed by UDP-N-acetyl-alpha-D-quinovosamine dehydrogenase: M301_1254. Alternatively: UDP-2-acetamido-4-dehydro-2,6-dideoxyglucose + NADH + H+ <=> UDP-2-acetamido-2,6-dideoxy-alpha-D-glucose + NAD+ (R12760, EC 1.1.1.426). Catalysed by UDP-N-acetyl-alpha-D-quinovosamine dehydrogenase: M301_1254.

[Further reactions]
CDP-4-dehydro-6-deoxy-D-glucose => CDP-4-dehydro-3,6-dideoxy-D-glucose. CDP-4-dehydro-3,6-dideoxy-D-glucose + NAD+ + H2O <=> CDP-4-dehydro-6-deoxy-D-glucose + NADH + H+ (R03391, EC 1.17.1.1). Catalysed by CDP-4-dehydro-6-deoxyglucose reductase, E3: M301_0063.
CDP-4-dehydro-6-deoxy-D-glucose => CDP-4-dehydro-3,6-dideoxy-D-glucose. CDP-4-dehydro-3,6-dideoxy-D-glucose + NADP+ + H2O <=> CDP-4-dehydro-6-deoxy-D-glucose + NADPH + H+ (R03392, EC 1.17.1.1). Catalysed by CDP-4-dehydro-6-deoxyglucose reductase, E3: M301_0063.
D-Glucose 1-phosphate <=> UDP-glucose. UTP + D-Glucose 1-phosphate <=> Diphosphate + UDP-glucose (R00289, EC 2.7.7.9). Catalysed by UTP--glucose-1-phosphate uridylyltransferase: M301_2246; UTP---glucose-1-phosphate uridylyltransferase: M301_0723.
N-Acetyl-alpha-D-glucosamine 1-phosphate => UDP-N-acetyl-alpha-D-glucosamine. UTP + N-Acetyl-alpha-D-glucosamine 1-phosphate <=> Diphosphate + UDP-N-acetyl-alpha-D-glucosamine (R00416, EC 2.7.7.23). Catalysed by bifunctional UDP-N-acetylglucosamine pyrophosphorylase / glucosamine-1-phosphate N-acetyltransferase: M301_2780.

Name of this pathway: O-Antigen nucleotide sugar biosynthesis - Methylotenera versatilis
KEGG pathway meh00541
Class: Metabolism > Glycan biosynthesis and metabolism

[Modules complete in this genome]
CMP-KDO biosynthesis, ribulose-5P => CMP-KDO (M00063)
ADP-LDmanHep biosynthesis, sedoheptulose-7P => ADP-LDmanHep (M00064)
dTDP-L-Rha biosynthesis, Glc-1P => dTDP-L-Rha (M00793)
GDP-DDmanHep biosynthesis, sedoheptulose-7P => GDP-DDmanHep (M01028)
